Entner-Doudoroff pathway in Alterirhizorhabdus solaris

Class: Carbohydrate metabolism. Proteins placed by automatic annotation (unreviewed entries).

Member: phosphogluconate dehydratase (EC 4.2.1.12). Genes: edd (FOY91_06405, A0A558R8A9)
  6-phospho-D-gluconate = 2-dehydro-3-deoxy-6-phospho-D-gluconate + H2O [RHEA:17277]
